Organism: Sinorhizobium glycinis. Proteins placed by automatic annotation (unreviewed entries).

Sub-pathway: menaquinol from 1,4-dihydroxy-2-naphthoate
Step 2 of 2: demethylmenaquinone methyltransferase (EC 2.1.1.163); 2-methoxy-6-polyprenyl-1,4-benzoquinol methylase (EC 2.1.1.201). Genes: ubiE (AU381_05315, A0A178Y1R9)
  a 2-demethylmenaquinol + S-adenosyl-L-methionine = a menaquinol + S-adenosyl-L-homocysteine + H(+) [RHEA:42640]
  a 2-methoxy-6-(all-trans-polyprenyl)benzene-1,4-diol + S-adenosyl-L-methionine = a 5-methoxy-2-methyl-3-(all-trans-polyprenyl)benzene-1,4-diol + S-adenosyl-L-homocysteine + H(+) [RHEA:28286]

Pathway: menaquinone biosynthesis (quinol/quinone metabolism) in Sinorhizobium glycinis.
